A KEGG organism pathway
Organism: Xanthomonas euvesicatoria pv. citrumelo F1 (Prokaryotes > Bacteria > other Gammaproteobacteria > Xanthomonas)
Derived from the reference map by orthology, which does not show that the pathway is active here.

Reactions:
  3-Hydroxy-3-(4-methylpent-3-en-1-yl)glutaryl-CoA => 7-Methyl-3-oxo-6-octenoyl-CoA. 3-Hydroxy-3-(4-methylpent-3-en-1-yl)glutaryl-CoA <=> 7-Methyl-3-oxo-6-octenoyl-CoA + Acetate (R08090, EC 4.1.3.4). Catalysed by hydroxymethylglutaryl-CoA lyase: mvaB (XACM_1877).
  7-Methyl-3-oxo-6-octenoyl-CoA => 5-Methylhex-4-enoyl-CoA. 7-Methyl-3-oxo-6-octenoyl-CoA + CoA <=> 5-Methylhex-4-enoyl-CoA + Acetyl-CoA (R08091, EC 2.3.1.16). Catalysed by acetyl-CoA acyltransferase: fadA (XACM_2039).
  (2E)-5-Methylhexa-2,4-dienoyl-CoA => 3-Hydroxy-5-methylhex-4-enoyl-CoA. (2E)-5-Methylhexa-2,4-dienoyl-CoA + H2O <=> 3-Hydroxy-5-methylhex-4-enoyl-CoA (R08093, EC 4.2.1.17). Catalysed by 3-hydroxyacyl-CoA dehydrogenase / enoyl-CoA hydratase / 3-hydroxybutyryl-CoA epimerase: fadB (XACM_1301).
  3-Hydroxy-5-methylhex-4-enoyl-CoA => 5-Methyl-3-oxo-4-hexenoyl-CoA. 3-Hydroxy-5-methylhex-4-enoyl-CoA + NAD+ <=> 5-Methyl-3-oxo-4-hexenoyl-CoA + NADH + H+ (R08094, EC 1.1.1.35). Catalysed by 3-hydroxyacyl-CoA dehydrogenase / enoyl-CoA hydratase / 3-hydroxybutyryl-CoA epimerase: fadB.
  5-Methyl-3-oxo-4-hexenoyl-CoA => 3-Methylcrotonyl-CoA. 5-Methyl-3-oxo-4-hexenoyl-CoA + CoA <=> 3-Methylcrotonyl-CoA + Acetyl-CoA (R08095, EC 2.3.1.16). Catalysed by acetyl-CoA acyltransferase: fadA.
  cis-2-Methyl-5-isopropylhexa-2,5-dienoyl-CoA => 3-Hydroxy-2,6-dimethyl-5-methylene-heptanoyl-CoA. cis-2-Methyl-5-isopropylhexa-2,5-dienoyl-CoA + H2O <=> 3-Hydroxy-2,6-dimethyl-5-methylene-heptanoyl-CoA (R06411, EC 4.2.1.17). Catalysed by 3-hydroxyacyl-CoA dehydrogenase / enoyl-CoA hydratase / 3-hydroxybutyryl-CoA epimerase: fadB.
  trans-2-Methyl-5-isopropylhexa-2,5-dienoyl-CoA => 3-Hydroxy-2,6-dimethyl-5-methylene-heptanoyl-CoA. trans-2-Methyl-5-isopropylhexa-2,5-dienoyl-CoA + H2O <=> 3-Hydroxy-2,6-dimethyl-5-methylene-heptanoyl-CoA (R06412, EC 4.2.1.17). Catalysed by 3-hydroxyacyl-CoA dehydrogenase / enoyl-CoA hydratase / 3-hydroxybutyryl-CoA epimerase: fadB.
  Links (R)-(+)-Citronellal and Citronellate. (R)-(+)-Citronellal + NAD+ + H2O <=> Citronellate + NADH + H+ (R08087, EC 1.2.1.-). Catalysed by citronellol/citronellal dehydrogenase: XACM_3318.
  Links (S)-(-)-Citronellal and Citronellate. (S)-(-)-Citronellal + NAD+ + H2O <=> Citronellate + NADH + H+ (R08096, EC 1.2.1.-). Catalysed by citronellol/citronellal dehydrogenase: XACM_3318.
  Links beta-Citronellol and (R)-(+)-Citronellal. beta-Citronellol + NAD+ <=> (R)-(+)-Citronellal + NADH + H+ (R10125, EC 1.1.1.-). Catalysed by citronellol/citronellal dehydrogenase: XACM_3318.
  Links (-)-Citronellol and (S)-(-)-Citronellal. (-)-Citronellol + NAD+ <=> (S)-(-)-Citronellal + NADH + H+ (R10126, EC 1.1.1.-). Catalysed by citronellol/citronellal dehydrogenase: XACM_3318.

Compounds on the reference map, across all species:
Acetyl-CoA; 2-Methylpropanoyl-CoA; (+)-Camphor; (-)-Camphor; 3-(4-Methylpent-3-en-1-yl)pent-2-enedioyl-CoA; Geranial; Geraniol; Geranoyl-CoA; alpha-Pinene-oxide; 5-Oxo-1,2-campholide; (+)-Bornane-2,5-dione; 3-Methylcrotonyl-CoA; (+)-exo-5-Hydroxycamphor; (Z)-2-Methyl-5-isopropylhexa-2,5-dienal; 3-Hydroxy-3-(4-methylpent-3-en-1-yl)glutaryl-CoA; [(1R)-2,2,3-Trimethyl-5-oxocyclopent-3-enyl]acetyl-CoA; cis-Citral; (R)-(+)-Citronellal; beta-Citronellol; Nerol; alpha-Pinene; Pinocarvone; (S)-(-)-Citronellal; (-)-Citronellol; Myrtenol; Myrtenal; Myrtenic acid; Pinocarveol; trans-2-Methyl-5-isopropylhexa-2,5-dienal; trans-2-Methyl-5-isopropylhexa-2,5-dienoic acid; cis-2-Methyl-5-isopropylhexa-2,5-dienoic acid; trans-2-Methyl-5-isopropylhexa-2,5-dienoyl-CoA; cis-2-Methyl-5-isopropylhexa-2,5-dienoyl-CoA; 3-Hydroxy-2,6-dimethyl-5-methylene-heptanoyl-CoA; 2,6-Dimethyl-5-methylene-3-oxo-heptanoyl-CoA; 3-Isopropylbut-3-enoyl-CoA; 3-Isopropyl-3-butenoic acid; Geranic acid; Citronellate; Citronellyl-CoA; trans-Geranyl-CoA; 7-Methyl-3-oxo-6-octenoyl-CoA; (2E)-5-Methylhexa-2,4-dienoyl-CoA; 3-Hydroxy-5-methylhex-4-enoyl-CoA; 5-Methylhex-4-enoyl-CoA; 5-Methyl-3-oxo-4-hexenoyl-CoA; [(1R)-2,2,3-Trimethyl-5-oxocyclopent-3-enyl]acetate; Bornane-2,6-dione; [(2R)-3,3,4-Trimethyl-6-oxo-3,6-dihydro-1H-pyran-2-yl]acetyl-CoA; (+)-6-exo-Hydroxycamphor; (+)-6-endo-Hydroxycamphor; [(1S)-4-Hydroxy-2,2,3-trimethylcyclopent-3-enyl]acetate; (-)-Bornane-2,5-dione; (-)-5-Oxo-1,2-campholide; (-)-3-exo-Hydroxycamphor

The pathway described above: Pinene, camphor and geraniol degradation - Xanthomonas euvesicatoria pv. citrumelo F1
KEGG pathway xax00907
Class: Metabolism > Metabolism of terpenoids and polyketides

Related pathways:
  Valine, leucine and isoleucine degradation
